Organism: Juglans regia
Source: PlantRegMap
Method: promoter scan with the factor's binding motif, no further support

Genes with the motif in their promoter (324):
WALNUT_00008999, WALNUT_00011524, WALNUT_00014710, WALNUT_00013753, WALNUT_00019240, WALNUT_00025329, WALNUT_00016129, WALNUT_00021482, WALNUT_00009744, WALNUT_00010674, WALNUT_00005534, WALNUT_00025534, WALNUT_00026133, WALNUT_00023428, WALNUT_00022978, WALNUT_00010131, WALNUT_00027935, WALNUT_00001033, WALNUT_00024394, WALNUT_00005787, WALNUT_00028220, WALNUT_00029096, WALNUT_00028540, WALNUT_00015310, WALNUT_00030622,
WALNUT_00027854, WALNUT_00010866, WALNUT_00001984, WALNUT_00008431, WALNUT_00008112, WALNUT_00005473, WALNUT_00016012, WALNUT_00004611, WALNUT_00030409, WALNUT_00024787, WALNUT_00003982, WALNUT_00010282, WALNUT_00008389, WALNUT_00005995, WALNUT_00027257, WALNUT_00028799, WALNUT_00021138, WALNUT_00017687, WALNUT_00027528, WALNUT_00000485, WALNUT_00016686, WALNUT_00006406, WALNUT_00001525, WALNUT_00029402, WALNUT_00012655,
WALNUT_00031442, WALNUT_00007904, WALNUT_00012393, WALNUT_00000839, WALNUT_00019466, WALNUT_00029111, WALNUT_00025111, WALNUT_00007345, WALNUT_00014613, WALNUT_00000375, WALNUT_00007486, WALNUT_00002626, WALNUT_00012248, WALNUT_00013624, WALNUT_00015420, WALNUT_00005717, WALNUT_00011790, WALNUT_00005202, WALNUT_00014247, WALNUT_00030224, WALNUT_00015803, WALNUT_00008797, WALNUT_00027148, WALNUT_00021656, WALNUT_00027952,
WALNUT_00023833, WALNUT_00017184, WALNUT_00022634, WALNUT_00010768, WALNUT_00015447, WALNUT_00012902, WALNUT_00008000, WALNUT_00024930, WALNUT_00022315, WALNUT_00023511, WALNUT_00028969, WALNUT_00014853, WALNUT_00023220, WALNUT_00005412, WALNUT_00014581, WALNUT_00029367, WALNUT_00023257, WALNUT_00025019, WALNUT_00011289, WALNUT_00016688, WALNUT_00002894, WALNUT_00001729, WALNUT_00016416, WALNUT_00007935, WALNUT_00024035,
WALNUT_00016648, WALNUT_00008156, WALNUT_00028659, WALNUT_00028516, WALNUT_00013301, WALNUT_00019149, WALNUT_00013867, WALNUT_00025440, WALNUT_00005475, WALNUT_00009763, WALNUT_00013010, WALNUT_00027476, WALNUT_00000644, WALNUT_00020362, WALNUT_00005970, WALNUT_00009891, WALNUT_00005256, WALNUT_00004560, WALNUT_00009824, WALNUT_00030928, WALNUT_00021302, WALNUT_00029826, WALNUT_00021135, WALNUT_00024982, WALNUT_00007298,
WALNUT_00005219, WALNUT_00019630, WALNUT_00011212, WALNUT_00017248, WALNUT_00000002, WALNUT_00019277, WALNUT_00028955, WALNUT_00002213, WALNUT_00007206, WALNUT_00018500, WALNUT_00019226, WALNUT_00029899, WALNUT_00016691, WALNUT_00006369, WALNUT_00004369, WALNUT_00029893, WALNUT_00005764, WALNUT_00003646, WALNUT_00015821, WALNUT_00010145, WALNUT_00020807, WALNUT_00023222, WALNUT_00023237, WALNUT_00008359, WALNUT_00026389,
WALNUT_00004518, WALNUT_00031789, WALNUT_00004128, WALNUT_00028041, WALNUT_00003704, WALNUT_00007352, WALNUT_00031796, WALNUT_00022215, WALNUT_00008537, WALNUT_00025652, WALNUT_00027331, WALNUT_00030483, WALNUT_00006611, WALNUT_00013979, WALNUT_00029740, WALNUT_00016182, WALNUT_00000704, WALNUT_00025811, WALNUT_00011143, WALNUT_00010087, WALNUT_00027474, WALNUT_00022693, WALNUT_00023261, WALNUT_00032055, WALNUT_00008106,
WALNUT_00003379, WALNUT_00008874, WALNUT_00024759, WALNUT_00016368, WALNUT_00004370, WALNUT_00002377, WALNUT_00023944, WALNUT_00002512, WALNUT_00016858, WALNUT_00028405, WALNUT_00009584, WALNUT_00006303, WALNUT_00016589, WALNUT_00000908, WALNUT_00005468, WALNUT_00007510, WALNUT_00005448, WALNUT_00012903, WALNUT_00001604, WALNUT_00004966, WALNUT_00018736, WALNUT_00022777, WALNUT_00022087, WALNUT_00003187, WALNUT_00008221,
WALNUT_00019055, WALNUT_00010953, WALNUT_00016891, WALNUT_00012094, WALNUT_00025489, WALNUT_00021090, WALNUT_00002890, WALNUT_00005093, WALNUT_00015729, WALNUT_00001837, WALNUT_00000974, WALNUT_00016655, WALNUT_00006470, WALNUT_00016032, WALNUT_00020975, WALNUT_00012740, WALNUT_00027825, WALNUT_00004108, WALNUT_00023596, WALNUT_00005474, WALNUT_00011629, WALNUT_00006674, WALNUT_00024190, WALNUT_00024995, WALNUT_00007337,
WALNUT_00020875, WALNUT_00009124, WALNUT_00031139, WALNUT_00021199, WALNUT_00003121, WALNUT_00008471, WALNUT_00001247, WALNUT_00000545, WALNUT_00023758, WALNUT_00005596, WALNUT_00014904, WALNUT_00020038, WALNUT_00026288, WALNUT_00019791, WALNUT_00003234, WALNUT_00010124, WALNUT_00002687, WALNUT_00000745, WALNUT_00031374, WALNUT_00020455, WALNUT_00015615, WALNUT_00024877, WALNUT_00025132, WALNUT_00015960, WALNUT_00001377,
WALNUT_00030808, WALNUT_00003237, WALNUT_00018663, WALNUT_00025908, WALNUT_00014255, WALNUT_00019451, WALNUT_00023790, WALNUT_00028223, WALNUT_00006895, WALNUT_00002424, WALNUT_00010047, WALNUT_00031814, WALNUT_00030170, WALNUT_00022576, WALNUT_00026416, WALNUT_00016800, WALNUT_00003650, WALNUT_00021024, WALNUT_00015457, WALNUT_00027914, WALNUT_00027466, WALNUT_00031823, WALNUT_00003639, WALNUT_00002928, WALNUT_00006108,
WALNUT_00013157, WALNUT_00027989, WALNUT_00013908, WALNUT_00024060, WALNUT_00007134, WALNUT_00001672, WALNUT_00008832, WALNUT_00018863, WALNUT_00021131, WALNUT_00029695, WALNUT_00003818, WALNUT_00026589, WALNUT_00013041, WALNUT_00006654, WALNUT_00008902, WALNUT_00003036, WALNUT_00014720, WALNUT_00020499, WALNUT_00029243, WALNUT_00002530, WALNUT_00019148, WALNUT_00013921, WALNUT_00026699, WALNUT_00009866, WALNUT_00016092,
WALNUT_00009731, WALNUT_00002837, WALNUT_00011156, WALNUT_00027837, WALNUT_00003905, WALNUT_00009851, WALNUT_00015538, WALNUT_00013504, WALNUT_00004462, WALNUT_00022235, WALNUT_00026645, WALNUT_00019428, WALNUT_00019266, WALNUT_00007485, WALNUT_00013315, WALNUT_00020623, WALNUT_00021935, WALNUT_00000607, WALNUT_00009205, WALNUT_00009578, WALNUT_00019297, WALNUT_00014632, WALNUT_00029068, WALNUT_00022661

Regulon: WALNUT_00012698 targets
